Oxidative phosphorylation in Bradyrhizobium macuxiense

Class: Energy metabolism. Proteins placed by automatic annotation (unreviewed entries).

Member: cytochrome-c oxidase (EC 7.1.1.9). Genes: AS156_16935 (A0A125Q6R1), AS156_15165 (A0A125Q739), AS156_06545 (A0A125Q8M0), FBZ93_114104 (A0A560L4T0), FBZ93_111196 (A0A560LCW7), FBZ93_109124 (A0A560LJX3)
  4 Fe(II)-[cytochrome c] + O2 + 8 H(+)(in) = 4 Fe(III)-[cytochrome c] + 2 H2O + 4 H(+)(out) [RHEA:11436]
Other members. Genes: AS156_06530 (A0A125Q8M2), FBZ93_111199 (A0A560LIR2)
